Pathway: Efferocytosis - Sinorhizobium chiapasense
KEGG pathway schp04148
Organism: Sinorhizobium chiapasense (Prokaryotes > Bacteria > Alphaproteobacteria > Sinorhizobium)
The steps and any description are KEGG's general ones. This genome's genes are matched to them by orthology.
Class: Cellular Processes > Transport and catabolism

[Genes]
* RB548_11275: arginase family protein [K01476; EC 3.5.3.1]
* rocF (RB548_17090): (GenBank) arginase [K01476; EC 3.5.3.1]
* RB548_25285: arginase family protein [K01476; EC 3.5.3.1]
* odc2 (RB548_16135): (GenBank) ornithine/lysine decarboxylase [K01581; EC 4.1.1.17]
* petA (RB548_08310): (GenBank) ubiquinol-cytochrome c reductase iron-sulfur subunit [K00411; EC 7.1.1.8]
* petA (RB548_09910): (GenBank) ubiquinol-cytochrome c reductase iron-sulfur subunit [K00411; EC 7.1.1.8]
